Chlorocyclohexane and chlorobenzene degradation in Eikenella longinqua
Subsystem of 1795827.3 (emmamglass/ProbioticsAndWomensHealth), a genome-scale metabolic model of Eikenella longinqua. It holds 6 reactions and 3 genes.
The model file names no subsystems; reactions are grouped by the subsystem or pathway that their identifiers have in BiGG, VMH, KEGG or MetaCyc, so a group may be only a fragment of its pathway.
Gene identifiers with a prefix, such as lgl:AO203_08880, appear to be sequence matches in KEGG and can belong to other species.

1. 4-carboxymethylenebut-2-en-4-olide lactonohydrolase (rxn38509_c), EC 3.1.1.45
   trans-4-Carboxymethylenebut-2-en-4-olide + H2O ⇌ Maleylacetate + H+  (cytosol)
   Genes: lgl:AO203_08880 or llu:AKJ09_01258

2. 4-Carboxymethylenebut-2-en-4-olide lactonohydrolase (rxn38059_c), EC 3.1.1.45
   4-Carboxymethylenebut-2-en-4-olide + H2O ⇌ H+ + Maleylacetate  (cytosol)
   Genes: lgl:AO203_08880 or llu:AKJ09_01258

3. 4-carboxymethylenebut-2-en-4-olide lactonohydrolase (rxn04650_c), EC 3.1.1.45
   2,5-Dichloro-carboxymethylenebut-2-en-4-olide + H2O → 2,5-Dichloro-4-oxohex-2-enedioate + H+  (cytosol)
   Genes: lgl:AO203_08880 or llu:AKJ09_01258

4. 2,3,5-trichlorodienelactone lactonohydrolase (rxn15998_c), EC 3.1.1.45
   2,3,5-Trichlorodienelactone + H2O → 2,3,5-Trichloromaleylacetate + H+  (cytosol)
   Genes: lgl:AO203_08880 or llu:AKJ09_01258

5. Protoanemonin lactonohydrolase (rxn03800_c), EC 3.1.1.45
   Protoanemonin + H2O ⇌ cis-Acetylacrylate + H+  (cytosol)
   Genes: lgl:AO203_08880 or llu:AKJ09_01258

6. rxn03706 (rxn03706_c), EC 1.13.11.2
   4-Chlorocatechol + O2 → 5-Chloro-2-hydroxymuconic semialdehyde + H+  (cytosol)
   Genes: fam:OYT1_ch0909